Organism: Halogeometricum pallidum JCM 14848. Proteins placed by automatic annotation (unreviewed entries).

Sub-pathway: 7,8-dihydroneopterin triphosphate from GTP
Step 1 of 1: GTP cyclohydrolase I (EC 3.5.4.16). Genes: C474_07152 (M0DCQ3)
  GTP + H2O = 7,8-dihydroneopterin 3'-triphosphate + formate + H(+) [RHEA:17473]

Pathway: 7,8-dihydroneopterin triphosphate biosynthesis (cofactor biosynthesis) in Halogeometricum pallidum JCM 14848.
